A KEGG organism pathway
Organism: Devosia salina (Prokaryotes > Bacteria > Alphaproteobacteria > Devosia)
The steps and any description are KEGG's general ones. This genome's genes are matched to them by orthology.

## Reactions
- Benzaldehyde => Benzoate. Benzaldehyde + NAD+ + H2O <=> Benzoate + NADH + H+ (R01419, EC 1.2.1.28). Catalysed by benzaldehyde dehydrogenase (NAD): K1X15_10970.
- 3-Hydroxybenzaldehyde => 3-Hydroxybenzoate. 3-Hydroxybenzaldehyde + NAD+ + H2O <=> 3-Hydroxybenzoate + NADH + H+ (R07667, EC 1.2.1.28). Catalysed by benzaldehyde dehydrogenase (NAD): K1X15_10970.
- 4-Hydroxybenzaldehyde => 4-Hydroxybenzoate. 4-Hydroxybenzaldehyde + NAD+ + H2O <=> 4-Hydroxybenzoate + NADH + H+ (R01293, EC 1.2.1.28). Catalysed by benzaldehyde dehydrogenase (NAD): K1X15_10970.

This pathway is Toluene degradation - Devosia salina.
KEGG pathway dsal00623
Class: Metabolism > Xenobiotics biodegradation and metabolism
